Photosynthesis > photorespiration > hydroxypyruvate reductase activities
Brassica napus, MapMan bin assignment (PLAZA 5.0)

Identifier: 1.3.6
Parent bin: Photosynthesis > photorespiration
Child terms with annotated genes: Photosynthesis > photorespiration > hydroxypyruvate reductase activities > peroxisomal hydroxypyruvate reductase (HPR1) (2); Photosynthesis > photorespiration > hydroxypyruvate reductase activities > non-peroxisomal hydroxypyruvate reductase (HPR) (14)

Photosynthesis > photorespiration > hydroxypyruvate reductase activities > peroxisomal hydroxypyruvate reductase (HPR1) (2):
A07p34520 C06p42000

Photosynthesis > photorespiration > hydroxypyruvate reductase activities > non-peroxisomal hydroxypyruvate reductase (HPR) (14):
A06p09080, A07p26380, A07p45520, A09p63780, A09p63790, A09p63800, C01p29840, C05p10680, C06p01660, C06p28770, C06p54350, C08p47280, C08p47290, C08p47300
